Organism: Equus caballus

Ligands in cell-cell communication lists:
- IL13: listed by ConnectomeDB2025; inferred from the human pair; PMID 20223216
- IL4 (Interleukin-4): listed by ConnectomeDB2025; inferred from the human pair; PMID 9130652
- LGALS3: listed by ConnectomeDB2025; inferred from the human pair; PMID 29427412

Receptor: IL13RA2